One subsystem of KBase model GCF_000524555.1, a genome-scale metabolic model of Mesomycoplasma bovoculi M165/69: 26 reactions and 17 genes.
The model file names no subsystems; reactions are grouped by the subsystem or pathway that their identifiers have in BiGG, VMH, KEGG or MetaCyc, so a group may be only a fragment of its pathway.

reaction | equation | compartment | EC | gene rule | PMID
ATP:CMP phosphotransferase | ATP + CMP + H+ <-> ADP + CDP | cytosol | 2.7.4.14, 2.7.4.25 | MYB_RS02640 | -
2'-Deoxycytidine diphosphate:oxidized-thioredoxin 2'-oxidoreductase | CDP + trdrd -> H2O + dCDP + trdox | cytosol | 1.17.4.1 | MYB_RS02795 and MYB_RS02800 and MYB_RS02790 | -
ATP:dCMP phosphotransferase | ATP + H+ + dCMP <-> ADP + dCDP | cytosol | 2.7.4.14, 2.7.4.25 | MYB_RS02640 | -
NADPH:oxidized-thioredoxin oxidoreductase | NADPH + H+ + trdox <-> NADP + trdrd | cytosol | 1.6.4.5, 1.8.1.9 | MYB_RS01015 | -
2'-Deoxyuridine 5'-diphosphate:oxidized-thioredoxin 2'-oxidoreductase | UDP + trdrd -> H2O + dUDP + trdox | cytosol | 1.17.4.1 | MYB_RS02795 and MYB_RS02800 and MYB_RS02790 | -
ITP:cytidine 5'-phosphotransferase | ITP + Cytidine <-> CMP + H+ + IDP | cytosol | 2.7.1.48 | MYB_RS02640 | -
ATP:thymidine 5'-phosphotransferase | ATP + Thymidine <-> ADP + H+ + dTMP | cytosol | 2.7.1.21 | MYB_RS03010 | -
ATP:dTMP phosphotransferase | ATP + H+ + dTMP <-> ADP + dTDP | cytosol | 2.7.4.12, 2.7.4.13, 2.7.4.9 | MYB_RS02570 | -
Deoxycytidine aminohydrolase | H2O + H+ + Deoxycytidine -> NH3 + Deoxyuridine | cytosol | 3.5.4.14, 3.5.4.5 | MYB_RS02330 | -
ATP:deoxyuridine 5'-phosphotransferase | ATP + Deoxyuridine <-> ADP + H+ + dUMP | cytosol | 2.7.1.21 | MYB_RS03010 | -
5,10-methylenetetrahydrofolate,NADPH:dUMP C-methyltransferase | 5-10-Methylenetetrahydrofolate + dUMP + FADH2 -> FAD + H+ + Tetrahydrofolate + dTMP | cytosol | 2.1.1.148 | - | -
dCTP aminohydrolase (dUMP-forming) | PPi + NH3 + H+ + dUMP -> 2 H2O + dCTP | cytosol | 3.5.4.30 | - | -
deoxyuridine:orthophosphate 2-deoxy-D-ribosyltransferase | Phosphate + Deoxyuridine <-> Uracil + deoxyribose-1-phosphate | cytosol | 2.4.2.1, 2.4.2.23, 2.4.2.3 | MYB_RS01615 or (MYB_RS01480 and MYB_RS01610) | -
uracil hydro-lyase (adding D-ribose 5-phosphate;pseudouridine-5'-phosphate-forming) | Uracil + ribose-5-phosphate -> H2O + Pseudouridine 5'-phosphate | cytosol | 3.2.-.-, 4.2.1.70 | MYB_RS00345 or (MYB_RS00530 and MYB_RS02090 and MYB_RS02280) | -
UMP:diphosphate phospho-alpha-D-ribosyltransferase | Uracil + PRPP -> PPi + H+ + UMP | cytosol | 2.4.2.9 | MYB_RS01600 | -
UTP:uridine 5'-phosphotransferase | UDP + H+ + UMP -> UTP + Uridine | cytosol | 2.7.1.48 | - | -
UTP:L-glutamine amido-ligase (ADP-forming) | H2O + ATP + L-Glutamine + UTP <-> ADP + Phosphate + L-Glutamate + CTP + 2 H+ | cytosol | 6.3.4.2 | MYB_RS02145 | -
UTP:ammonia ligase(ADP-forming) | ATP + NH3 + UTP <-> ADP + Phosphate + CTP + 2 H+ | cytosol | 6.3.4.2 | MYB_RS02145 | -
Uridine:phosphate alpha-D-ribosyltransferase | Phosphate + Uridine <-> Uracil + Ribose 1-phosphate | cytosol | 2.4.2.2, 2.4.2.3 | MYB_RS01480 and MYB_RS01610 | -
Cytidine:orthophosphate alpha-D-ribosyltransferase | Phosphate + Cytidine <-> Cytosine + Ribose 1-phosphate | cytosol | 2.4.2.2 | MYB_RS01480 and MYB_RS01610 | -
Cytidine aminohydrolase | H2O + H+ + Cytidine -> NH3 + Uridine | cytosol | 3.5.4.5 | MYB_RS02330 | -
(S)-Dihydroorotate amidohydrolase | H+ + N-Carbamoyl-L-aspartate -> H2O + S-Dihydroorotate | cytosol | 3.5.2.3 | - | -
(S)-dihydroorotate:fumarate oxidoreductase | O2 + S-Dihydroorotate -> H2O2 + Orotate | cytosol | 1.3.3.1, 1.3.98.1 | - | -
Orotidine-5'-phosphate:diphosphate phospho-alpha-D-ribosyl-transferase | PRPP + Orotate -> PPi + H+ + Orotidylic acid | cytosol | 2.4.2.10 | - | -
orotidine-5'-phosphate carboxy-lyase (UMP-forming) | H+ + Orotidylic acid -> CO2 + UMP | cytosol | 4.1.1.23 | - | -
CTP diphosphohydrolase (diphosphate-forming) | PPi + CMP + 2 H+ -> H2O + CTP | cytosol | 3.6.1.-, 3.6.1.65, 3.6.1.8 | - | -

Genes: MYB_RS02640, MYB_RS03010, MYB_RS00345, MYB_RS00530, MYB_RS02090, MYB_RS02280, MYB_RS01600, MYB_RS02145, MYB_RS01480, MYB_RS01610, MYB_RS02330, MYB_RS02795, MYB_RS02800, MYB_RS02790, MYB_RS01615, MYB_RS02570, MYB_RS01015

Subsystem: Pyrimidine metabolism